# Selenocompound metabolism - Latimeria chalumnae (coelacanth)
KEGG pathway lcm00450
Organism: Latimeria chalumnae (coelacanth) (Eukaryotes > Animals > Fishes > Coelacanthiformes)
The steps and any description are KEGG's general ones. This genome's genes are matched to them by orthology.
Class: Metabolism > Metabolism of other amino acids

[Reactions]
- L-Selenocysteine => L-Alanine + Hydrogen selenide. L-Selenocysteine + Reduced acceptor <=> Hydrogen selenide + L-Alanine + Acceptor (R03599, EC 4.4.1.16). Catalysed by selenocysteine lyase: SCLY (102361716).
- Hydrogen selenide => Selenophosphoric acid. ATP + Hydrogen selenide + H2O <=> AMP + Selenophosphoric acid + Orthophosphate (R03595, EC 2.7.9.3). Catalysed by selenide, water dikinase: SEPHS3 (102350406), SEPHS1 (102363173).
- O-Phosphoseryl-tRNA(Sec) + Selenophosphoric acid => L-Selenocysteinyl-tRNA(Sec). O-Phosphoseryl-tRNA(Sec) + Selenophosphoric acid + H2O <=> L-Selenocysteinyl-tRNA(Sec) + 2 Orthophosphate (R08224, EC 2.9.1.2). Catalysed by O-phospho-L-seryl-tRNASec:L-selenocysteinyl-tRNA synthase: SEPSECS (102364035).
- Selenate => Adenylyl selenate. ATP + Selenate <=> Diphosphate + Adenylyl selenate (R04929, EC 2.7.7.4). Catalysed by 3'-phosphoadenosine 5'-phosphosulfate synthase: PAPSS2B (102349335), PAPSS1 (102366747).
- Se-Methyl-L-selenocysteine => Methaneselenol. Se-Methyl-L-selenocysteine + H2O <=> Pyruvate + Ammonia + Methaneselenol (R09366, EC 4.4.1.1, 4.4.1.13). Catalysed by kynurenine---oxoglutarate transaminase / cysteine-S-conjugate beta-lyase / glutamine---phenylpyruvate transaminase: KYAT1 (102348380), KYAT3 (102366870); cystathionine gamma-lyase: CTH (102355425), 102360189.
- Se-Methyl-L-selenocysteine => Methylselenopyruvate. Se-Methyl-L-selenocysteine + 4-Methylthio-2-oxobutanoic acid <=> Methylselenopyruvate + L-Methionine (R09373, EC 2.6.1.-). Catalysed by kynurenine---oxoglutarate transaminase / cysteine-S-conjugate beta-lyase / glutamine---phenylpyruvate transaminase: KYAT1, KYAT3.
- L-Selenocystathionine => Selenohomocysteine. L-Selenocystathionine + H2O <=> Selenohomocysteine + Ammonia + Pyruvate (R04941, EC 4.4.1.13). Catalysed by kynurenine---oxoglutarate transaminase / cysteine-S-conjugate beta-lyase / glutamine---phenylpyruvate transaminase: KYAT1, KYAT3.
- Selenohomocysteine => L-Selenomethionine. Selenohomocysteine + 5-Methyltetrahydropteroyltri-L-glutamate <=> L-Selenomethionine + Tetrahydropteroyltri-L-glutamate (R09365, EC 2.1.1.13). Catalysed by 5-methyltetrahydrofolate--homocysteine methyltransferase: MTR (102353512).
- L-Selenomethionine => Methaneselenol. L-Selenomethionine + H2O <=> Methaneselenol + Ammonia + 2-Oxobutanoate (R04770, EC 4.4.1.1). Catalysed by cystathionine gamma-lyase: CTH, 102360189.
- L-Selenomethionine => Selenomethionyl-tRNA(Met). ATP + L-Selenomethionine + tRNA(Met) <=> AMP + Diphosphate + Selenomethionyl-tRNA(Met) (R04773, EC 6.1.1.10). Catalysed by methionyl-tRNA synthetase: MARS1 (102360855), MARS2 (102362044).
- Selenite => Hydrogen selenide. Hydrogen selenide + 3 NADP+ + 3 H2O <=> Selenite + 3 NADPH + 5 H+ (R03596, EC 1.8.1.9). Catalysed by thioredoxin reductase (NADPH): TXNRD1 (102352143), TXNRD3 (102359044), TXNRD2.2 (102362460).
- L-Seryl-tRNA(Sec) => O-Phosphoseryl-tRNA(Sec). L-Seryl-tRNA(Sec) + ATP <=> O-Phosphoseryl-tRNA(Sec) + ADP (R08223, EC 2.7.1.164). Catalysed by O-phosphoseryl-tRNA(Sec) kinase: PSTK (102366882).
- Methylselenic acid => Methaneselenol. 2 NADPH + 2 H+ + Methylselenic acid <=> 2 NADP+ + 2 H2O + Methaneselenol (R09372, EC 1.8.1.9). Catalysed by thioredoxin reductase (NADPH): TXNRD1, TXNRD3, TXNRD2.2.
